Organism: Sellimonas intestinalis VE303-03, genome GCF_023008365.1 (Clostridia); 1 of 3 orthologous groups of one pathway present.

- LplA, Lipoate-protein ligase A (COG0095; EC 6.3.1.20): K5I26_RS04740 (WP_024733732.1, 329 aa)
  L-lysyl-[lipoyl-carrier protein] + (R)-lipoate + ATP = N(6)-[(R)-lipoyl]-L-lysyl-[lipoyl-carrier protein] + AMP + diphosphate + H(+)
Not found in this genome: LipA (COG0320), LipB (COG0321)

Pathway or system: Lipoate biosynthesis.
